Styrene degradation - Tateyamaria omphalii
KEGG pathway tom00643
Organism: Tateyamaria omphalii (Prokaryotes > Bacteria > Alphaproteobacteria > Tateyamaria)
Projected from a reference pathway through KEGG orthologs, so not all of it need apply to this organism.
Class: Metabolism > Xenobiotics biodegradation and metabolism

Reactions:
- Homogentisate => 4-Maleylacetoacetate. Homogentisate + Oxygen <=> 4-Maleylacetoacetate (R02519, EC 1.13.11.5). Catalysed by homogentisate 1,2-dioxygenase: BWR18_14055.
- 4-Fumarylacetoacetate => Fumarate + Acetoacetate. Acetoacetate + Fumarate <=> 4-Fumarylacetoacetate + H2O (R01364, EC 3.7.1.2). Catalysed by fumarylacetoacetase: BWR18_14060.
- Acrylonitrile => Acrylamide. Acrylamide <=> Acrylonitrile + H2O (R05379, EC 4.2.1.84). Catalysed by nitrile hydratase subunit alpha: BWR18_04695; nitrile hydratase subunit beta: BWR18_04700.
- Acrylamide => Acrylic acid. Acrylic acid + Ammonia <=> Acrylamide + H2O (R05551, EC 3.5.1.4). Catalysed by amidase: BWR18_03625, BWR18_05815.
- 3-Vinylcatechol => 2-Hydroxy-6-oxoocta-2,4,7-trienoate. 3-Vinylcatechol + Oxygen <=> 2-Hydroxy-6-oxoocta-2,4,7-trienoate (R05404, EC 1.13.11.2). Catalysed by catechol 2,3-dioxygenase: BWR18_18690.
- Phenylacetonitrile => 2-Phenylacetamide. Phenylacetonitrile + H2O <=> 2-Phenylacetamide (R07854, EC 4.2.1.84). Catalysed by nitrile hydratase subunit alpha: BWR18_04695; nitrile hydratase subunit beta: BWR18_04700.
- 2-Phenylacetamide => Phenylacetic acid. 2-Phenylacetamide + H2O <=> Phenylacetic acid + Ammonia (R02540, EC 3.5.1.4). Catalysed by amidase: BWR18_03625, BWR18_05815.
